EMBL GEMs Halomonas halodenitrificans DSM 735: Histidine metabolism
Organism: Halomonas halodenitrificans DSM 735
10 reactions and 12 genes.
The model file names no subsystems; reactions are grouped by the subsystem or pathway that their identifiers have in BiGG, VMH, KEGG or MetaCyc, so a group may be only a fragment of its pathway.

1. Phosphoribosylpyrophosphate synthetase (PRPPS), EC 2.7.6.1
   ATP + Alpha-D-Ribose 5-phosphate <=> AMP + H+ + 5-Phospho-alpha-D-ribose 1-diphosphate  (cytosol)
   Genes: WP_043487614.1

2. ATP phosphoribosyltransferase (ATPPRT), EC 2.4.2.17
   ATP + 5-Phospho-alpha-D-ribose 1-diphosphate => Diphosphate + 1-(5-Phosphoribosyl)-ATP  (cytosol)
   Genes: WP_027960849.1

3. Phosphoribosyl-ATP pyrophosphatase (PRATPP), EC 3.6.1.31
   H2O + 1-(5-Phosphoribosyl)-ATP => H+ + Diphosphate + 1-(5-Phosphoribosyl)-AMP  (cytosol)
   Genes: WP_027960310.1

4. Phosphoribosyl-AMP cyclohydrolase (PRAMPC), EC 3.5.4.19
   H2O + 1-(5-Phosphoribosyl)-AMP => 1-(5-Phosphoribosyl)-5-[(5-phosphoribosylamino)methylideneamino]imidazole-4-carboxamide  (cytosol)
   Genes: WP_027961082.1

5. 1-(5-phosphoribosyl)-5-[(5-phosphoribosylamino)methylideneamino)imidazole-4-carboxamide isomerase (PRMICI), EC 5.3.1.16
   1-(5-Phosphoribosyl)-5-[(5-phosphoribosylamino)methylideneamino]imidazole-4-carboxamide <=> 5-[(5-phospho-1-deoxyribulos-1-ylamino)methylideneamino]-1-(5-phosphoribosyl)imidazole-4-carboxamide  (cytosol)
   Genes: WP_027962021.1

6. Imidazole-glycerol-3-phosphate synthase (IG3PS), EC 4.1.3.-
   L-Glutamine + 5-[(5-phospho-1-deoxyribulos-1-ylamino)methylideneamino]-1-(5-phosphoribosyl)imidazole-4-carboxamide => 5-Amino-1-(5-Phospho-D-ribosyl)imidazole-4-carboxamide + D-erythro-1-(Imidazol-4-yl)glycerol 3-phosphate + L-Glutamate + H+  (cytosol)
   Genes: WP_027962020.1 and WP_027962022.1

7. Imidazoleglycerol-phosphate dehydratase (IGPDH), EC 4.2.1.19
   D-erythro-1-(Imidazol-4-yl)glycerol 3-phosphate => H2O + 3-(Imidazol-4-yl)-2-oxopropyl phosphate  (cytosol)
   Genes: WP_027962019.1

8. Histidinol-phosphate transaminase (HSTPT), EC 2.6.1.9
   L-Glutamate + 3-(Imidazol-4-yl)-2-oxopropyl phosphate => 2-Oxoglutarate + L-Histidinol phosphate  (cytosol)
   Genes: WP_027962029.1

9. Histidinol-phosphatase (HISTP), EC 3.1.3.15
   H2O + L-Histidinol phosphate => L-Histidinol + Phosphate  (cytosol)
   Genes: WP_027960522.1 or WP_027961140.1

10. Histidinol dehydrogenase (HISTD), EC 1.1.1.23
   H2O + L-Histidinol + 2 NAD+ => 3 H+ + L-Histidine + 2 NADH  (cytosol)
   Genes: WP_027960850.1

Genes: WP_027960849.1, WP_027960850.1, WP_027960522.1, WP_027961140.1, WP_027962029.1, WP_027962020.1, WP_027962022.1, WP_027962019.1, WP_027961082.1, WP_027960310.1, WP_027962021.1, WP_043487614.1